Fatty Acid Degradation in Caryophanon latum DSM 14151
Subsystem of EMBL GEMs Caryophanon latum DSM 14151, a genome-scale metabolic model of Caryophanon latum DSM 14151. It holds 3 reactions and 8 genes.
The model file names no subsystems; reactions are grouped by the subsystem or pathway that their identifiers have in BiGG, VMH, KEGG or MetaCyc, so a group may be only a fragment of its pathway.

1. Acyl-CoA dehydrogenase (butanoyl-CoA), EC 1.3.99.2
   Crotonoyl-CoA + H+ + NADH → Butanoyl-CoA + NAD+  (cytosol)
   Genes: WP_066461282.1 or WP_066462391.1 or WP_066463884.1 or WP_066466336.1 or WP_066466337.1

2. Acyl-CoA dehydrogenase (hexanoyl-CoA), EC 1.3.1.44
   H+ + Trans-Hex-2-enoyl-CoA + NADH → Hexanoyl-CoA (n-C6:0CoA) + NAD+  (cytosol)
   Genes: WP_066461282.1 or WP_066466336.1 or WP_066466337.1

3. Fatty acid  CoA ligase  tetradecanoate
   ATP + CoA + Tetradecanoate (n-C14:0) → AMP + Diphosphate + Tetradecanoyl-CoA (n-C14:0CoA)  (cytosol)
   Genes: WP_066461984.1 or WP_066463179.1 or WP_066463803.1